Coenzyme metabolism > pyridoxalphosphate biosynthesis > salvage biosynthetic pathway > pyridoxal kinase (SNO1/SOS4)
Quercus lobata, MapMan bin assignment (PLAZA 5.0)

Identifier: 7.7.2.1
Parent bin: Coenzyme metabolism > pyridoxalphosphate biosynthesis > salvage biosynthetic pathway

Genes assigned to this bin (1):
- QL11p004195
